L-phenylalanine biosynthesis in Pectobacterium atrosepticum SCRI1043

Class: Amino-acid biosynthesis. Proteins placed by automatic annotation (unreviewed entries).

Sub-pathway: phenylpyruvate from prephenate
Step 1 of 1: prephenate dehydratase (EC 4.2.1.51); chorismate mutase (EC 5.4.99.5). Genes: pheA (ECA3350, Q6D1U7)
  prephenate + H(+) = 3-phenylpyruvate + CO2 + H2O [RHEA:21648]
  chorismate = prephenate [RHEA:13897]
